Galactose metabolism in Jeotgalibaca dankookensis EX 07
Subsystem of EMBL GEMs Jeotgalibaca dankookensis EX 07, a genome-scale metabolic model of Jeotgalibaca dankookensis EX 07. It holds 6 reactions and 3 genes.
The model file names no subsystems; reactions are grouped by the subsystem or pathway that their identifiers have in BiGG, VMH, KEGG or MetaCyc, so a group may be only a fragment of its pathway.

- H2O + Lactose-6-phosphate → D-Glucose + D-Galactose 6-phosphate in the cytosol. 6-phospho-beta-galactosidase, encoded by WP_062469525.1.
- D-Galactose 6-phosphate ⇌ D-Tagatose 6-phosphate in the cytosol. Galactose-6-phosphate isomerase, no gene assigned.
- Alpha-D-Galactose 1-phosphate + H+ + UTP ⇌ Diphosphate + UDPgalactose in the cytosol. Galactose 1 phosphate uridylyltransferase (EC 2.7.7.64), encoded by WP_062468176.1.
- H2O + Raffinose → D-Galactose + Sucrose in the cytosol. Raffinose galactohydrolase (EC 3.2.1.22), encoded by WP_062468025.1.
- H2O + Tryptophanyl-beta-D-glucuronide → D-Glucuronate + H+ + L-Tryptophan in the cytosol. Beta-glucuronidase (tryptophanyl), no gene assigned.
- L-Tryptophan + UDP-D-glucuronate ⇌ UDP + Tryptophanyl-beta-D-glucuronide in the cytosol. Glucuronosyltransferase (tryptophanyl), no gene assigned.

Genes: WP_062469525.1, WP_062468176.1, WP_062468025.1